A KEGG organism pathway
Organism: Mycolicibacterium rufum (Prokaryotes > Bacteria > Actinomycetota > Mycolicibacterium)
The steps and any description are KEGG's general ones. This genome's genes are matched to them by orthology.

Reactions
- 3-Chloro-2-methyldienelactone => 3-Chloro-2-methylmaleylacetate. 3-Chloro-2-methyldienelactone + H2O <=> 3-Chloro-2-methylmaleylacetate (R09220, EC 3.1.1.45). Catalysed by carboxymethylenebutenolidase: MJO55_10660, MJO55_14405, MJO55_21240.
- 2-Chloro-5-methyl-cis-dienelactone => 2-Chloro-5-methylmaleylacetate. 2-Chloro-5-methyl-cis-dienelactone + H2O <=> 2-Chloro-5-methylmaleylacetate (R09222, EC 3.1.1.45). Catalysed by carboxymethylenebutenolidase: MJO55_10660, MJO55_14405, MJO55_21240.

Compounds on the reference map, across all species
Succinyl-CoA; 4-Hydroxybenzoate; Benzoate; 3,4-Dihydroxybenzoate; Benzaldehyde; Benzoyl-CoA; Benzyl alcohol; 3-Hydroxybenzoate; 4-Hydroxybenzaldehyde; Toluene; 3-Cresol; 4-Cresol; o-Cresol; 4-Sulfobenzoate; 2,3-Dihydroxytoluene; 3-Hydroxybenzaldehyde; 3-Hydroxybenzyl alcohol; 3-Methyl-cis,cis-hexadienedioate; 3-Methylmuconolactone; 4-Methylmuconolactone; Toluene-cis-dihydrodiol; Toluene-4-sulfonate; 4-Sulfobenzyl alcohol; 4-Sulfobenzaldehyde; 4-Methylcatechol; Benzylsuccinate; Benzylsuccinyl-CoA; E-Phenylitaconyl-CoA; (2S)-[(R)-Hydroxy(phenyl)methyl]succinyl-CoA; (S)-2-Benzoylsuccinyl-CoA; 2,4-Dimethylphenol; 2,4-Dichlorotoluene; 4,6-Dichloro-3-methyl-cis-1,2-dihydroxycyclohexa-3,5-diene; 4,6-Dichloro-3-methylcatechol; 3,5-Dichloro-2-methylmuconate; 2-Chloro-5-methyl-cis-dienelactone; 2-Chloro-5-methylmaleylacetate; 5-Methylmaleylacetate; 2-Methyl-3-oxoadipate; 3,5-Dichloro-2-methylmuconolactone; 3-Chloro-2-methyldienelactone; 3-Chloro-2-methylmaleylacetate; 4-Methyl-3-oxoadipate-enol-lactone; 4-Methyl-3-oxoadipate; 4-Hydroxy-3-methylbenzaldehyde; 4-Hydroxy-3-methylbenzoate; 4-Hydroxyisophthalate

Name of this pathway: Toluene degradation - Mycolicibacterium rufum
KEGG pathway mrf00623
Class: Metabolism > Xenobiotics biodegradation and metabolism

Related pathways
- Benzoate degradation; Xylene degradation
